A KEGG organism pathway
Organism: Gorilla gorilla gorilla (western lowland gorilla) (Eukaryotes > Animals > Mammals > Primates)
Genes are placed on KEGG's reference pathway by orthology. The organism may not use every step.

## Interactions and regulation (reference wiring, genes placed by orthology)
  Key: -> activation, -| inhibition, => induced expression, =| repressed expression, --- binding, -+- dissociation, ..> indirect effect, -/- lost interaction, ... state change.
  CD80/CD86 -> CD28
  101128237 [MHC2] group (101128237 [MHC2], 101131235 [MHC2], 101132303 [MHC2], 101133052 [MHC2], 101133995 [MHC2], 101134815 [MHC2], 101137108 [MHC2], 101139685 [MHC2], MHC-DMB, 101140641 [MHC2], 101141025 [MHC2], 101141395 [MHC2], 109027175 [MHC2], 115934980 [MHC2], 115935014 [MHC2], 134758703 [MHC2]) -> 101135313 [TRBV]/101137374 [TRBV]
  FASLG -> FAS
  MHC-G group (MHC-G, 101141279 [MHC1], 101142134 [MHC1], 101142998 [MHC1], 101143108 [MHC1], 101143844 [MHC1], 101144465 [MHC1], 101153360 [MHC1], 115930068 [MHC1], 115934970 [MHC1]) -> 101135313 [TRBV]/101137374 [TRBV]
  CD40LG -> CD40
  101133851 [IGH] group (101133851 [IGH], 109023154 [IGH], 109023156 [IGH], 115930553 [IGH], 115930559 [IGH]) -> TSHR
  CD86 -> CD28
  101133851 [IGH] group -| TSHR

## Genes
  TPO (101154382): thyroid peroxidase [K00431; EC 1.11.1.8]
  GZMB (101133374): granzyme B isoform X1 [K01353; EC 3.4.21.79]
  CD40 (101126651): tumor necrosis factor receptor superfamily member 5 isoform X2 [K03160]
  CD40LG (101152672): CD40 ligand isoform X1 [K03161]
  TSHR (101125784): thyrotropin receptor isoform X1 [K04249]
  FASLG (101137781): tumor necrosis factor ligand superfamily member 6 isoform X1 [K04389]
  FAS (101152441): tumor necrosis factor receptor superfamily member 6 isoform X3 [K04390]
  TSHB (101149441): thyrotropin subunit beta [K05251]
  CD80 (101149580): T-lymphocyte activation antigen CD80 [K05412]
  CD86 (101139275): T-lymphocyte activation antigen CD86 [K05413]
  IFNA21 (101137870): interferon alpha-21 [K05414]
  101138981: interferon alpha-17 [K05414]
  101139336: interferon alpha-16 [K05414]
  101139713: interferon alpha-14 [K05414]
  101140412: interferon alpha-5 [K05414]
  IFNA6 (101141176): interferon alpha-6 [K05414]
  101141543: interferon alpha-1/13 [K05414]
  IFNA2 (101141916): interferon alpha-2 [K05414]
  IFNA8 (101142301): interferon alpha-8 [K05414]
  101142673: interferon alpha-1/13 [K05414]
  115935827: interferon alpha-4 [K05414]
  115935828: interferon alpha-7 [K05414]
  115935829: interferon alpha-4-like [K05414]
  115935831: interferon alpha-16-like [K05414]
  115935832: interferon alpha-7 [K05414]
  115935833: interferon alpha-7 [K05414]
  115935834: interferon alpha-7 [K05414]
  134756937: interferon alpha [K05414]
  IL5 (101138467): interleukin-5 [K05428]
  IL2 (101132394): interleukin-2 [K05429]
  IL4 (101140015): interleukin-4 isoform X1 [K05430]
  IL10 (101130439): interleukin-10 [K05443]
  CD28 (101127818): T-cell-specific surface glycoprotein CD28 isoform X2 [K06470]
  CTLA4 (101129009): cytotoxic T-lymphocyte protein 4 isoform X1 [K06538]
  101141279: MHC class I antigen [K06751]
  101142134: MHC class I antigen [K06751]
  101142998: MHC class I antigen [K06751]
  101143108: MHC class I antigen [K06751]
  MHC-G (101143843): HLA class I histocompatibility antigen, alpha chain G-like isoform X1 [K06751]
  101143844: MHC class I antigen [K06751]
  101144465: MHC class I antigen [K06751]
  101153360: MHC class I antigen [K06751]
  115930068: MHC class I antigen [K06751]
  115934970: class I histocompatibility antigen, Gogo-A*0401 alpha chain isoform X1 [K06751]
  101128237: MHC class II antigen [K06752]
  101131235: MHC class II antigen [K06752]
  101132303: MHC class II antigen [K06752]
  101133052: MHC class II antigen [K06752]
  101133995: MHC class II antigen [K06752]
  101134815: MHC class II antigen [K06752]
  101137108: MHC class II antigen [K06752]
  101139685: MHC class II antigen [K06752]
  MHC-DMB (101140024): HLA class II histocompatibility antigen, DM beta chain isoform X1 [K06752]
  101140641: MHC class II antigen [K06752]
  101141025: MHC class II antigen [K06752]
  101141395: MHC class II antigen [K06752]
  109027175: MHC class II antigen [K06752]
  115934980: HLA class II histocompatibility antigen, DRB1-1 beta chain-like [K06752]
  115935014: MHC class II antigen [K06752]
  134758703: MHC class II antigen [K06752]
  101133851: putative V-set and immunoglobulin domain-containing-like protein IGHV1OR21-1 [K06856]
  109023154: immunoglobulin heavy chain [K06856]
  109023156: putative V-set and immunoglobulin domain-containing-like protein IGHV4OR15-8 [K06856]
  115930553: uncharacterized protein LOC115930553 [K06856]
  115930559: uncharacterized protein LOC115930559 [K06856]
  PRF1 (101141935): perforin-1 isoform X2 [K07818]
  CGA (101123865): glycoprotein hormones alpha chain [K08522]
  101135313: uncharacterized protein LOC101135313 [K10785]
  101137374: uncharacterized protein LOC101137374 [K10785]
  TG (101148708): thyroglobulin [K10809]

This pathway is Autoimmune thyroid disease - Gorilla gorilla gorilla (western lowland gorilla).
KEGG pathway ggo05320
Class: Human Diseases > Immune disease
